Organism: Maribellus comscasis WC007, genome GCF_009762775.1 (Bacteroidota); 10 of 11 orthologous groups of one pathway present.

- IlvA, Threonine deaminase (COG1171; EC 4.3.1.19): GM418_RS15010 (WP_158867704.1, 314 aa), GM418_RS27870 (WP_158871116.1, 420 aa)
  L-threonine = 2-oxobutanoate + NH4(+)
- IlvB, Acetolactate synthase large subunit (COG0028; EC 2.2.1.6): GM418_RS01460 (WP_158862456.1, 565 aa), GM418_RS15970 (WP_158868069.1, 543 aa)
  2 pyruvate + H(+) = (2S)-2-acetolactate + CO2
- IlvH, Acetolactate synthase small subunit (COG0440; EC 2.2.1.6): GM418_RS01465 (WP_158862457.1, 180 aa)
  2 pyruvate + H(+) = (2S)-2-acetolactate + CO2
- IlvC, Ketol-acid reductoisomerase (COG0059; EC 1.1.1.86): GM418_RS01470 (WP_158862458.1, 348 aa)
  (1) (2R)-2,3-dihydroxy-3-methylbutanoate + NADP(+) = (2S)-2-acetolactate + NADPH + H(+). (2) (2R,3R)-2,3-dihydroxy-3-methylpentanoate + NADP(+) = (S)-2-ethyl-2-hydroxy-3-oxobutanoate + NADPH + H(+)
- IlvD, Dihydroxyacid dehydratase (COG0129; EC 4.2.1.9): GM418_RS01455 (WP_158862455.1, 610 aa)
  (2R)-2,3-dihydroxy-3-methylbutanoate = 3-methyl-2-oxobutanoate + H2O
- LeuA, Isopropylmalate synthase (COG0119; EC 2.3.3.13): GM418_RS15725 (WP_158867981.1, 376 aa), GM418_RS25675 (WP_158870281.1, 316 aa), GM418_RS27815 (WP_158871097.1, 505 aa), GM418_RS27835 (WP_246222782.1, 527 aa)
  3-methyl-2-oxobutanoate + acetyl-CoA + H2O = (2S)-2-isopropylmalate + CoA + H(+)
- LeuC, 3-isopropylmalate dehydratase large subunit (COG0065; EC 4.2.1.33): GM418_RS27820 (WP_158871099.1, 466 aa)
  (2R,3S)-3-isopropylmalate = (2S)-2-isopropylmalate
- LeuD, 3-isopropylmalate dehydratase small subunit (COG0066; EC 4.2.1.33): GM418_RS27830 (WP_158871103.1, 196 aa)
  (2R,3S)-3-isopropylmalate = (2S)-2-isopropylmalate
- IlvE, Branched-chain amino acid aminotransferase (COG0115; EC 2.6.1.42): GM418_RS11270 (WP_158866092.1, 337 aa), GM418_RS17535 (WP_158868551.1, 276 aa), GM418_RS18075 (WP_158868649.1, 199 aa), GM418_RS24860 (WP_158869984.1, 159 aa), GM418_RS25140 (WP_158870083.1, 269 aa), GM418_RS30875 (WP_158872174.1, 278 aa)
  L-leucine + 2-oxoglutarate = 4-methyl-2-oxopentanoate + L-glutamate
- AspB, Alanine aminotransferase (COG0436; EC 2.6.1.2): GM418_RS09525 (WP_158865464.1, 409 aa), GM418_RS09535 (WP_158865468.1, 409 aa), GM418_RS11235 (WP_158866082.1, 433 aa), GM418_RS22655 (WP_158869489.1, 433 aa), GM418_RS26750 (WP_158870686.1, 380 aa), GM418_RS27875 (WP_158871118.1, 377 aa), GM418_RS28395 (WP_158871314.1, 438 aa)
  L-alanine + 2-oxoglutarate = pyruvate + L-glutamate
Not found in this genome: TyrB (COG1448)

Pathway or system: Isoleucine, leucine, valine biosynthesis.
